PRR34
Organism: Homo sapiens
Evidence: text mining, prediction, high-throughput screens or automatic expansion of pathway diagrams; not curated as such by hand
Identifier: Q9NV39
Protein name: Proline-rich protein 34

Text-mined or predicted regulation:
- Transcription factors without a cited paper, each regulates transcription of PRR34: CEBPA, CTCF, EGR1, ESR1, GATA2, HNF4A, MITF, STAT1, TFAP2C, ZNF263 [PAZAR, DoRothEA confidence D]; FOXA1 [HOCOMOCO, PAZAR, DoRothEA confidence C]